# Nutrient uptake > metal homeostasis > copper > regulation > copper homeostasis co-regulator (KIN17)

Organism: Daucus carota
Source: MapMan bin assignment (PLAZA 5.0)

Genes assigned to this bin (2):
- DCAR_001936
- DCAR_027848

Identifier: 25.4.3.1.2
Parent bin: Nutrient uptake > metal homeostasis > copper > regulation
